Glycerol degradation via glycerol kinase pathway in Streptomyces alkaliphilus

Class: Polyol metabolism. Proteins placed by automatic annotation (unreviewed entries).

Sub-pathway: sn-glycerol 3-phosphate from glycerol
Step 1 of 1: glycerol kinase (EC 2.7.1.30). Genes: glpK (FNQ90_21485, A0A7W3TGY6)
  glycerol + ATP = sn-glycerol 3-phosphate + ADP + H(+) [RHEA:21644]
